A KEGG organism pathway
Organism: Streptomyces solicamelliae (Prokaryotes > Bacteria > Actinomycetota > Streptomyces)
The steps and any description are KEGG's general ones. This genome's genes are matched to them by orthology.

Reactions
- L-4-Hydroxyphenylglycine + L-Arginine + L-Serine => Nocardicin G. 5 ATP + 3 L-4-Hydroxyphenylglycine + L-Arginine + L-Serine + H2O <=> 5 AMP + 5 Diphosphate + Nocardicin G + L-4-Hydroxyphenylglycyl-L-arginine (R10880). Catalysed by MbtH protein: ABZO31_03520, ABZO31_31970.
- L-Aspartate => 4-Phospho-L-aspartate. ATP + L-Aspartate <=> ADP + 4-Phospho-L-aspartate (R00480, EC 2.7.2.4). Catalysed by aspartate kinase: ABZO31_18020.
- Sulfate => Adenylyl sulfate. ATP + Sulfate <=> Diphosphate + Adenylyl sulfate (R00529, EC 2.7.7.4). Catalysed by sulfate adenylyltransferase subunit 1: ABZO31_09945, ABZO31_26265; sulfate adenylyltransferase subunit 2: cysD (ABZO31_09950), cysD (ABZO31_26270).
- Pyruvate + L-Aspartate 4-semialdehyde => (2S,4S)-4-Hydroxy-2,3,4,5-tetrahydrodipicolinate. L-Aspartate 4-semialdehyde + Pyruvate <=> (2S,4S)-4-Hydroxy-2,3,4,5-tetrahydrodipicolinate + H2O (R10147, EC 4.3.3.7). Catalysed by 4-hydroxy-tetrahydrodipicolinate synthase: dapA (ABZO31_07105), dapA (ABZO31_24835).
- (2S,4S)-4-Hydroxy-2,3,4,5-tetrahydrodipicolinate => 2,3,4,5-Tetrahydrodipicolinate. 2,3,4,5-Tetrahydrodipicolinate + NAD+ + H2O <=> (2S,4S)-4-Hydroxy-2,3,4,5-tetrahydrodipicolinate + NADH + H+ (R04198, EC 1.17.1.8). Catalysed by 4-hydroxy-tetrahydrodipicolinate reductase: dapB (ABZO31_24810).
- (2S,4S)-4-Hydroxy-2,3,4,5-tetrahydrodipicolinate => 2,3,4,5-Tetrahydrodipicolinate. 2,3,4,5-Tetrahydrodipicolinate + NADP+ + H2O <=> (2S,4S)-4-Hydroxy-2,3,4,5-tetrahydrodipicolinate + NADPH + H+ (R04199, EC 1.17.1.8). Catalysed by 4-hydroxy-tetrahydrodipicolinate reductase: dapB.

Other genes on the map
- ABZO31_10940: aspartate-semialdehyde dehydrogenase [K00133; EC 1.2.1.11]
- ABZO31_18025: aspartate-semialdehyde dehydrogenase [K00133; EC 1.2.1.11]

The pathway described above: Monobactam biosynthesis - Streptomyces solicamelliae
KEGG pathway ssoc00261
Class: Metabolism > Biosynthesis of other secondary metabolites
